# Biosynthesis of various alkaloids - Rhizobium hidalgonense
KEGG pathway rhid00996
Organism: Rhizobium hidalgonense (Prokaryotes > Bacteria > Alphaproteobacteria > Rhizobium)
Derived from the reference map by orthology, which does not show that the pathway is active here.
Class: Metabolism > Biosynthesis of other secondary metabolites

Reactions
  Feruloyl-CoA => 4-Hydroxy-3-methoxyphenyl-beta-hydroxypropanoyl-CoA. Feruloyl-CoA + H2O <=> 4-Hydroxy-3-methoxyphenyl-beta-hydroxypropanoyl-CoA (R05772, EC 4.1.2.61). Catalysed by feruloyl-CoA hydratase/lyase: FFM81_024610.
  4-Hydroxy-3-methoxyphenyl-beta-hydroxypropanoyl-CoA <=> 4-Hydroxy-3-methoxy-benzaldehyde + Acetyl-CoA (R05773, EC 4.1.2.61). Catalysed by feruloyl-CoA hydratase/lyase: FFM81_024610.
